A KEGG organism pathway
Organism: Corynebacterium glyciniphilum (Prokaryotes > Bacteria > Actinomycetota > Corynebacterium)
Projected from a reference pathway through KEGG orthologs, so not all of it need apply to this organism.

Reactions:
- 7-Methyl-3-oxo-6-octenoyl-CoA => 5-Methylhex-4-enoyl-CoA. 7-Methyl-3-oxo-6-octenoyl-CoA + CoA <=> 5-Methylhex-4-enoyl-CoA + Acetyl-CoA (R08091, EC 2.3.1.16). Catalysed by acetyl-CoA acyltransferase: CGLY_15800.
- (2E)-5-Methylhexa-2,4-dienoyl-CoA => 3-Hydroxy-5-methylhex-4-enoyl-CoA. (2E)-5-Methylhexa-2,4-dienoyl-CoA + H2O <=> 3-Hydroxy-5-methylhex-4-enoyl-CoA (R08093, EC 4.2.1.17). Catalysed by enoyl-CoA hydratase: fadB3 (CGLY_12935); 3-hydroxyacyl-CoA dehydrogenase / enoyl-CoA hydratase / 3-hydroxybutyryl-CoA epimerase: fadB4 (CGLY_14945).
- 3-Hydroxy-5-methylhex-4-enoyl-CoA => 5-Methyl-3-oxo-4-hexenoyl-CoA. 3-Hydroxy-5-methylhex-4-enoyl-CoA + NAD+ <=> 5-Methyl-3-oxo-4-hexenoyl-CoA + NADH + H+ (R08094, EC 1.1.1.35). Catalysed by 3-hydroxyacyl-CoA dehydrogenase / enoyl-CoA hydratase / 3-hydroxybutyryl-CoA epimerase: fadB4.
- 5-Methyl-3-oxo-4-hexenoyl-CoA => 3-Methylcrotonyl-CoA. 5-Methyl-3-oxo-4-hexenoyl-CoA + CoA <=> 3-Methylcrotonyl-CoA + Acetyl-CoA (R08095, EC 2.3.1.16). Catalysed by acetyl-CoA acyltransferase: CGLY_15800.
- cis-2-Methyl-5-isopropylhexa-2,5-dienoyl-CoA => 3-Hydroxy-2,6-dimethyl-5-methylene-heptanoyl-CoA. cis-2-Methyl-5-isopropylhexa-2,5-dienoyl-CoA + H2O <=> 3-Hydroxy-2,6-dimethyl-5-methylene-heptanoyl-CoA (R06411, EC 4.2.1.17). Catalysed by enoyl-CoA hydratase: fadB3; 3-hydroxyacyl-CoA dehydrogenase / enoyl-CoA hydratase / 3-hydroxybutyryl-CoA epimerase: fadB4.
- trans-2-Methyl-5-isopropylhexa-2,5-dienoyl-CoA => 3-Hydroxy-2,6-dimethyl-5-methylene-heptanoyl-CoA. trans-2-Methyl-5-isopropylhexa-2,5-dienoyl-CoA + H2O <=> 3-Hydroxy-2,6-dimethyl-5-methylene-heptanoyl-CoA (R06412, EC 4.2.1.17). Catalysed by enoyl-CoA hydratase: fadB3; 3-hydroxyacyl-CoA dehydrogenase / enoyl-CoA hydratase / 3-hydroxybutyryl-CoA epimerase: fadB4.

Name of this pathway: Pinene, camphor and geraniol degradation - Corynebacterium glyciniphilum
KEGG pathway cgy00907
Class: Metabolism > Metabolism of terpenoids and polyketides
